# Histidine metabolism - Lutimonas zeaxanthinifaciens
KEGG pathway luy00340
Organism: Lutimonas zeaxanthinifaciens (Prokaryotes > Bacteria > Bacteroidota > Lutimonas)
Derived from the reference map by orthology, which does not show that the pathway is active here.
Class: Metabolism > Amino acid metabolism

[Histidine biosynthesis, PRPP => histidine (module M00026, complete in this genome)]
1) 5-Phospho-alpha-D-ribose 1-diphosphate <=> 1-(5-Phospho-D-ribosyl)-ATP. 1-(5-Phospho-D-ribosyl)-ATP + Diphosphate <=> ATP + 5-Phospho-alpha-D-ribose 1-diphosphate (R01071, EC 2.4.2.17). Catalysed by ATP phosphoribosyltransferase: hisG (QZH61_07180).
2) 1-(5-Phospho-D-ribosyl)-ATP => Phosphoribosyl-AMP. 1-(5-Phospho-D-ribosyl)-ATP + H2O <=> Phosphoribosyl-AMP + Diphosphate (R04035, EC 3.6.1.31). Catalysed by phosphoribosyl-AMP cyclohydrolase / phosphoribosyl-ATP pyrophosphohydrolase: hisIE (QZH61_07215).
3) Phosphoribosyl-AMP => 5-(5-Phospho-D-ribosylaminoformimino)-1-(5-phosphoribosyl)-imidazole-4-carboxamide. Phosphoribosyl-AMP + H2O <=> 5-(5-Phospho-D-ribosylaminoformimino)-1-(5-phosphoribosyl)-imidazole-4-carboxamide (R04037, EC 3.5.4.19). Catalysed by phosphoribosyl-AMP cyclohydrolase / phosphoribosyl-ATP pyrophosphohydrolase: hisIE.
4) 5-(5-Phospho-D-ribosylaminoformimino)-1-(5-phosphoribosyl)-imidazole-4-carboxamide <=> N-(5'-Phospho-D-1'-ribulosylformimino)-5-amino-1-(5''-phospho-D-ribosyl)-4-imidazolecarboxamide (R04640, EC 5.3.1.16). Catalysed by phosphoribosylformimino-5-aminoimidazole carboxamide ribotide isomerase: hisA (QZH61_07205).
5) N-(5'-Phospho-D-1'-ribulosylformimino)-5-amino-1-(5''-phospho-D-ribosyl)-4-imidazolecarboxamide => D-erythro-1-(Imidazol-4-yl)glycerol 3-phosphate. N-(5'-Phospho-D-1'-ribulosylformimino)-5-amino-1-(5''-phospho-D-ribosyl)-4-imidazolecarboxamide + L-Glutamine <=> D-erythro-1-(Imidazol-4-yl)glycerol 3-phosphate + 1-(5'-Phosphoribosyl)-5-amino-4-imidazolecarboxamide + L-Glutamate (R04558, EC 4.3.2.10). Catalysed by imidazole glycerol-phosphate synthase subunit HisF: hisF (QZH61_07210); imidazole glycerol-phosphate synthase subunit HisH: hisH (QZH61_07200).
6) D-erythro-1-(Imidazol-4-yl)glycerol 3-phosphate => 3-(Imidazol-4-yl)-2-oxopropyl phosphate. D-erythro-1-(Imidazol-4-yl)glycerol 3-phosphate <=> 3-(Imidazol-4-yl)-2-oxopropyl phosphate + H2O (R03457, EC 4.2.1.19). Catalysed by imidazoleglycerol-phosphate dehydratase / histidinol-phosphatase: hisB (QZH61_07195).
7) 3-(Imidazol-4-yl)-2-oxopropyl phosphate <=> L-Histidinol phosphate. L-Histidinol phosphate + 2-Oxoglutarate <=> 3-(Imidazol-4-yl)-2-oxopropyl phosphate + L-Glutamate (R03243, EC 2.6.1.9). Catalysed by histidinol-phosphate aminotransferase: hisC (QZH61_07190).
8) L-Histidinol phosphate => L-Histidinol. L-Histidinol phosphate + H2O <=> L-Histidinol + Orthophosphate (R03013, EC 3.1.3.15). Catalysed by imidazoleglycerol-phosphate dehydratase / histidinol-phosphatase: hisB.
9) L-Histidinol => L-Histidinal. L-Histidinol + NAD+ <=> L-Histidinal + NADH + H+ (R03012, EC 1.1.1.23). Catalysed by histidinol dehydrogenase: hisD (QZH61_07185).
10) L-Histidinal => L-Histidine. L-Histidinal + H2O + NAD+ <=> L-Histidine + NADH + H+ (R01163, EC 1.1.1.23). Catalysed by histidinol dehydrogenase: hisD.

[Histidine degradation, histidine => N-formiminoglutamate => glutamate (module M00045, complete in this genome)]
1) L-Histidine => Urocanate. L-Histidine <=> Urocanate + Ammonia (R01168, EC 4.3.1.3). Catalysed by histidine ammonia-lyase: hutH (QZH61_00485).
2) Urocanate => 4-Imidazolone-5-propanoate. 4-Imidazolone-5-propanoate <=> Urocanate + H2O (R02914, EC 4.2.1.49). Catalysed by urocanate hydratase: QZH61_00480.
3) 4-Imidazolone-5-propanoate => N-Formimino-L-glutamate. 4-Imidazolone-5-propanoate + H2O <=> N-Formimino-L-glutamate (R02288, EC 3.5.2.7). Catalysed by imidazolonepropionase: hutI (QZH61_04520).
4) N-Formimino-L-glutamate => N-Formyl-L-glutamate. Reaction R02286. No gene is listed for this step.
5) N-Formyl-L-glutamate => L-Glutamate. Reaction R00525. No gene is listed for this step.
  Alternative to steps 4-5: N-Formimino-L-glutamate <=> L-Glutamate. 5-Formiminotetrahydrofolate + L-Glutamate <=> Tetrahydrofolate + N-Formimino-L-glutamate (R02287, EC 2.1.2.5). Catalysed by glutamate formiminotransferase / 5-formyltetrahydrofolate cyclo-ligase: ftcD (QZH61_09495).

[Further reactions]
  L-Histidine => Hercynine. L-Histidine + 3 S-Adenosyl-L-methionine + H+ <=> Hercynine + 3 S-Adenosyl-L-homocysteine (R01169, EC 2.1.1.44). Catalysed by L-histidine Nalpha-methyltransferase: QZH61_13750.
  Imidazole-4-acetaldehyde => Imidazole-4-acetate. Imidazole-4-acetaldehyde + NAD+ + H2O <=> Imidazole-4-acetate + NADH + H+ (R04065, EC 1.2.1.3). Catalysed by aldehyde dehydrogenase (NAD+): QZH61_12235, QZH61_12700.

[Modules complete in this genome]
  Histidine biosynthesis, PRPP => histidine (M00026)
  Histidine degradation, histidine => N-formiminoglutamate => glutamate (M00045)
